# Butanoate metabolism - Lodderomyces elongisporus
KEGG pathway lel00650
Organism: Lodderomyces elongisporus (Eukaryotes > Fungi > Ascomycetes > Pichiomycetes)
Derived from the reference map by orthology, which does not show that the pathway is active here.
Class: Metabolism > Carbohydrate metabolism

## GABA (gamma-Aminobutyrate) shunt (module M00027, complete in this genome)
(1) L-Glutamate => 4-Aminobutanoate. L-Glutamate <=> 4-Aminobutanoate + CO2 (R00261, EC 4.1.1.15). Catalysed by glutamate decarboxylase: GAD1 (PVL30_000349), GAD2 (PVL30_002200).
(2) 4-Aminobutanoate <=> Succinate semialdehyde. 4-Aminobutanoate + 2-Oxoglutarate <=> Succinate semialdehyde + L-Glutamate (R01648, EC 2.6.1.19). Catalysed by 4-aminobutyrate aminotransferase / (S)-3-amino-2-methylpropionate transaminase: UGA1 (PVL30_000994), PVL30_001245.
(3) Succinate semialdehyde => Succinate. Succinate semialdehyde + NAD+ + H2O <=> Succinate + NADH + H+ (R00713, EC 1.2.1.16). Catalysed by succinate-semialdehyde dehydrogenase / glutarate-semialdehyde dehydrogenase: PVL30_001558, UGA2 (PVL30_003480). Alternatively: Succinate semialdehyde + NADP+ + H2O <=> Succinate + NADPH + H+ (R00714, EC 1.2.1.16, 1.2.1.79). Catalysed by succinate-semialdehyde dehydrogenase / glutarate-semialdehyde dehydrogenase: PVL30_001558, UGA2.

## Further reactions
* Acetyl-CoA <=> Acetoacetyl-CoA. 2 Acetyl-CoA <=> CoA + Acetoacetyl-CoA (R00238, EC 2.3.1.9). Catalysed by acetyl-CoA C-acetyltransferase: ERG10 (PVL30_001005).
* Acetoacetyl-CoA + Acetyl-CoA => (S)-3-Hydroxy-3-methylglutaryl-CoA. (S)-3-Hydroxy-3-methylglutaryl-CoA + CoA <=> Acetyl-CoA + H2O + Acetoacetyl-CoA (R01978, EC 2.3.3.10). Catalysed by hydroxymethylglutaryl-CoA synthase: ERG13 (PVL30_002469).
* Acetoacetate <=> Acetoacetyl-CoA. Succinyl-CoA + Acetoacetate <=> Succinate + Acetoacetyl-CoA (R00410, EC 2.8.3.5). Catalysed by 3-oxoacid CoA-transferase: PVL30_003301.
* Pyruvate => (S)-2-Acetolactate. (S)-2-Acetolactate + CO2 <=> 2 Pyruvate (R00226, EC 2.2.1.6). Catalysed by acetolactate synthase I/II/III large subunit: ILV2 (PVL30_003326); acetolactate synthase I/III small subunit: ILV6 (PVL30_003958).
* 2-Oxoglutarate => 2-Hydroxyglutarate. 2-Hydroxyglutarate + FAD <=> 2-Oxoglutarate + FADH2 (R03534, EC 1.1.99.2). Catalysed by 2-hydroxyglutarate dehydrogenase: PVL30_000585.

## Compounds on the reference map, across all species
Pyruvate; Acetyl-CoA; L-Glutamate; 2-Oxoglutarate; Succinate; Succinyl-CoA; Fumarate; Methanol; Butanoyl-CoA; Acetoacetate; Acetone; Succinate semialdehyde; Butanoic acid; Acetoacetyl-CoA; 4-Aminobutanoate; (S)-3-Hydroxy-3-methylglutaryl-CoA; (R)-Malate; Diacetyl; (R)-Acetoin; Crotonoyl-CoA; 4-Hydroxybutanoic acid; (R)-3-Hydroxybutanoate; (S)-3-Hydroxybutanoyl-CoA; Maleic acid; Butanal; (S)-Acetoin; Propan-2-ol; Vinylacetyl-CoA; Glutaconyl-1-CoA; Butanoylphosphate; 2-Hydroxyglutarate; (R,R)-Butane-2,3-diol; (S,S)-Butane-2,3-diol; 2-Hydroxyglutaryl-CoA; (R)-3-Hydroxybutanoyl-CoA; (R)-3-((R)-3-Hydroxybutanoyloxy)butanoate; (S)-2-Acetolactate; 1-Butanol; Poly-beta-hydroxybutyrate; 3-Butynoate; 3-Butyn-1-al; 3-Butyn-1-ol; 4-Hydroxybutyryl-CoA; Methyl acetate; meso-2,3-Butanediol; Propane; Butane

## Modules complete in this genome
* GABA (gamma-Aminobutyrate) shunt (M00027)

## Related pathways
* Glycolysis / Gluconeogenesis; Citrate cycle (TCA cycle); Alanine, aspartate and glutamate metabolism; Arginine and proline metabolism; Pyruvate metabolism; Vitamin B6 metabolism
